Homologous recombination - Limosilactobacillus fermentum F-6
KEGG pathway lff03440
Organism: Limosilactobacillus fermentum F-6 (Prokaryotes > Bacteria > Bacilli > Limosilactobacillus)
Projected from a reference pathway through KEGG orthologs, so not all of it need apply to this organism.
Class: Genetic Information Processing > Replication and repair

[Genes]
- LBFF_0650: Recombination protein J [K07462; EC 3.1.-.-]
- LBFF_0008: Single-stranded DNA-binding protein [K03111]
- recF (LBFF_0004): DNA replication and repair protein recF [K03629]
- LBFF_0884: DNA repair protein recO [K03584]
- recR (LBFF_0304): Recombination protein recR [K06187]
- recA (LBFF_0527): Protein recA [K03553]
- LBFF_1431: DNA polymerase I [K02335; EC 2.7.7.7]
- LBFF_0531: Holliday junction ATP-dependent DNA helicase ruvA [K03550]
- ruvB (LBFF_0532): Holliday junction DNA helicase RuvB [K03551; EC 5.6.2.4]
- LBFF_1353: ATP-dependent DNA helicase RecG [K03655; EC 5.6.2.4]
- LBFF_0614: Exodeoxyribonuclease V alpha subunit [K03581; EC 3.1.11.5]
- LBFF_0916: DNA-directed DNA polymerase III alpha subunit [K02337; EC 2.7.7.7]
- polC (LBFF_0731): DNA-directed DNA polymerase III alpha subunit [K03763; EC 2.7.7.7]
- LBFF_0002: DNA-directed DNA polymerase III beta subunit [K02338; EC 2.7.7.7]
- LBFF_0302: DNA-directed DNA polymerase III gamma/tau subunit [K02343; EC 2.7.7.7]
- LBFF_0632: DNA-directed DNA polymerase III delta subunit [K02340; EC 2.7.7.7]
- LBFF_0308: DNA-directed DNA polymerase III delta prime subunit [K02341; EC 2.7.7.7]
- LBFF_0416: DNA-directed DNA polymerase III [K02342; EC 2.7.7.7]
- LBFF_1364: Primosomal protein N' [K04066; EC 5.6.2.4]
